Lipoprotein biosynthesis (signal peptide cleavage) in Tritonibacter litoralis

Class: Protein modification. Proteins placed by automatic annotation (unreviewed entries).

Other members. Genes: lspA (GFB49_06460, A0A843YH44), lspA (GFB49_20070, A0A843YHV2)
